A KEGG organism pathway
Organism: Pseudomonas xanthosomatis (Prokaryotes > Bacteria > other Gammaproteobacteria > Pseudomonas)
The steps and any description are KEGG's general ones. This genome's genes are matched to them by orthology.

Reactions
* D-Glucose 1-phosphate => dTDP-glucose. dTTP + D-Glucose 1-phosphate <=> Diphosphate + dTDP-glucose (R02328, EC 2.7.7.24). Catalysed by glucose-1-phosphate thymidylyltransferase: rfbA (KSS93_03450).
* dTDP-glucose => dTDP-4-oxo-6-deoxy-D-glucose. dTDP-glucose <=> dTDP-4-oxo-6-deoxy-D-glucose + H2O (R06513, EC 4.2.1.46). Catalysed by dTDP-glucose 4,6-dehydratase: rfbB (KSS93_03455).

The pathway described above: Acarbose and validamycin biosynthesis - Pseudomonas xanthosomatis
KEGG pathway pxa00525
Class: Metabolism > Biosynthesis of other secondary metabolites
